Organism: Solanum lycopersicum
Source: MapMan bin assignment (MapMan store resource 539)

Genes assigned to this bin (8):
LOC138338268, Solyc10g084980, LOC101260645, Solyc09g011665, LOC101247486, LOC101244986, Solyc06g005825, Solyc08g006250

MapMan bin: Nutrient uptake > transition metal homeostasis > transport > copper transporter (COPT)
Identifier: 25.4.4.5
Parent bin: Nutrient uptake > transition metal homeostasis > transport
